glycolate and glyoxylate degradation II

Organism: Kalanchoe laxiflora
Source: KlaxifloraCyc enzyme list, placed on PMN pathways by enzyme name (computationally predicted pathway/genome database)

Reactions in order:
1. an oxidized electron carrier + glycolate => a reduced two electron carrier + glyoxylate (EC 1.1.99.14; GLYCOLATEDEHYDRO-RXN)
   enzyme: glycolate dehydrogenase, encoded by Kalax.1142s0001, Kalax.0228s0036, Kalax.0003s0012, Kalax.0123s0043
2. acetyl-CoA + H2O + glyoxylate => H+ + (S)-malate + coenzyme A (EC 2.3.3.9; MALSYN-RXN)
   enzyme: malate synthase A, encoded by Kalax.0002s0315, Kalax.0327s0042

Genes (6): Kalax.1142s0001, Kalax.0228s0036, Kalax.0003s0012, Kalax.0123s0043, Kalax.0002s0315, Kalax.0327s0042

Identifier: GLYOXDEG-PWY
Synonyms: glyoxylate degradation
Pathway class: Glycolate Degradation
Evidence in the reference record: experimental

Summary (from the reference record of this pathway):
General background: Glycolate as an intermediate of the photorespiration pathway as well as glyoxylate an compound involved in the glyoxylate cycle are compounds that can branch off from those pathways. Both compounds are recycled as carbon and energy source in the glycolate and glyoxylate degradation (this pathway) which channels the metabolism towards the TCA cycle II (plants and fungi), the central component of carbohydrate metabolism. About the pathway: The two reactions of this pathway are embedded in other pathways as well (see photorespiration, glyoxylate cycle). The first step is catalyzed by glycolate dehydrogenase, the enzyme that oxidizes glycolate and forms glyoxylate. It has not been ruled out that the enzyme might be involved in other catalytic activities in vivo as well [PMID 14966218]. The second step is carried out by malate synthase, one of the key enzymes in the glyoxylate cycle. The enzyme has been identified in Arabidopsis and shown to be partially dispensable for lipid utilization and gluconeogenesis in Arabidopsis seedlings [PMID 15272001]. Usually the enzyme participates in storage lipid mobilization in germinating seeds and seedlings of higher plants by catalyzing the condensation of glyoxylate and acetyl coenzyme A to form malate [PMID 2914930].
